One subsystem of EMBL GEMs Corynebacterium humireducens NBRC 106098 DSM 45392, a genome-scale metabolic model of Corynebacterium humireducens NBRC 106098 DSM 45392: 26 reactions and 19 genes.
The model file names no subsystems; reactions are grouped by the subsystem or pathway that their identifiers have in BiGG, VMH, KEGG or MetaCyc, so a group may be only a fragment of its pathway.

- N2-Acetyl-L-ornithine + H2O => Acetate + Ornithine in the cytosol. Acetylornithine deacetylase (EC 3.5.1.16), encoded by WP_040084516.1.
- Carbamoyl phosphate + Ornithine <=> L-Citrulline + H+ + Phosphate in the cytosol. Ornithine carbamoyltransferase (EC 2.1.3.3), encoded by WP_040085766.1.
- L-Aspartate + ATP + L-Citrulline => AMP + N(omega)-(L-Arginino)succinate + H+ + Diphosphate in the cytosol. Argininosuccinate synthase (EC 6.3.4.5), encoded by WP_040085768.1.
- N(omega)-(L-Arginino)succinate <=> L-Arginine + Fumarate in the cytosol. Argininosuccinate lyase (EC 4.3.2.1), encoded by WP_040085769.1.
- L-Arginine + H+ => Agmatine + CO2 in the cytosol. Arginine decarboxylase (EC 4.1.1.19), no gene assigned.
- Agmatine + H2O => Putrescine + Urea in the cytosol. Agmatinase (EC 3.5.3.11), encoded by WP_040085804.1.
- 2-Oxoglutarate + Putrescine => 4-Aminobutanal + L-Glutamate in the cytosol. Putrescine Transaminase (EC 2.6.1.82), no gene assigned.
- 4-Aminobutanal + H2O + NAD+ => 4-Aminobutanoate + 2 H+ + NADH in the cytosol. Aminobutyraldehyde dehydrogenase (EC 1.2.1.3), encoded by WP_040086530.1.
- 4-Aminobutanoate + 2-Oxoglutarate => L-Glutamate + Succinic semialdehyde in the cytosol. 4-aminobutyrate transaminase (EC 2.6.1.19), no gene assigned.
- Acetyl-CoA + L-Glutamate => N-Acetyl-L-glutamate + CoA + H+ in the cytosol. N-acetylglutamate synthase (EC 2.3.1.1), encoded by WP_040085763.1.
- N-Acetyl-L-glutamate + ATP => N-Acetyl-L-glutamyl 5-phosphate + ADP in the cytosol. Acetylglutamate kinase (EC 2.7.2.8), encoded by WP_040085764.1.
- N-Acetyl-L-glutamate 5-semialdehyde + NADP+ + Phosphate <=> N-Acetyl-L-glutamyl 5-phosphate + H+ + NADPH in the cytosol. N-acetyl-g-glutamyl-phosphate reductase (EC 1.2.1.38), encoded by WP_040085762.1.
- N2-Acetyl-L-ornithine + 2-Oxoglutarate <=> N-Acetyl-L-glutamate 5-semialdehyde + L-Glutamate in the cytosol. Acetylornithine transaminase (EC 2.6.1.11), encoded by WP_040085765.1.
- N-Acetyl-L-glutamate 5-semialdehyde + H2O => Acetate + L-Glutamate 5-semialdehyde in the cytosol. N-acetylornithine deacetylase, encoded by WP_040084516.1.
- L-Glutamate 5-semialdehyde => 1-Pyrroline-5-carboxylate + H+ + H2O in the cytosol. L-glutamate 5-semialdehyde dehydratase (spontaneous), spontaneous (no gene).
- 1-Pyrroline-5-carboxylate + 2 H2O + NAD+ => L-Glutamate + H+ + NADH in the cytosol. 1-pyrroline-5-carboxylate dehydrogenase (EC 1.5.1.12), encoded by WP_040086889.1.
- ATP + L-Glutamate => ADP + L-Glutamate 5-phosphate in the cytosol. Glutamate 5-kinase (EC 2.7.2.11), encoded by WP_040086486.1.
- L-Glutamate 5-phosphate + H+ + NADPH => L-Glutamate 5-semialdehyde + NADP+ + Phosphate in the cytosol. Glutamate-5-semialdehyde dehydrogenase (EC 1.2.1.41), encoded by WP_040086480.1.
- L-Glutamate 5-phosphate + H+ + NADH => L-Glutamate 5-semialdehyde + NAD+ + Phosphate in the cytosol. Glutamate 5 semialdehyde dehydrogenase (EC 1.2.1.41), encoded by WP_040086480.1.
- 1-Pyrroline-5-carboxylate + 2 H+ + NADPH => NADP+ + L-Proline in the cytosol. Pyrroline-5-carboxylate reductase (EC 1.5.1.2), encoded by WP_040087211.1.
- FAD + L-Proline => 1-Pyrroline-5-carboxylate + FADH2 + H+ in the cytosol. Proline dehydrogenase (EC 1.5.99.8), encoded by WP_040086889.1.
- 1-Pyrroline-5-carboxylate + 2 H+ + NADH => NAD+ + L-Proline in the cytosol. Pyrroline-5-carboxylate reductase(nadh) (EC 1.5.99.8), encoded by WP_040087211.1.
- H2O + NAD+ + Succinic semialdehyde => 2 H+ + NADH + Succinate in the cytosol. Succinate-semialdehyde dehydrogenase (NAD) (EC 1.2.1.24), encoded by WP_040085050.1 or WP_040085255.1 or (WP_040084521.1 and WP_040085050.1).
- H2O + NADP+ + Succinic semialdehyde => 2 H+ + NADPH + Succinate in the cytosol. Succinate-semialdehyde dehydrogenase (NADP) (EC 1.2.1.79), encoded by WP_040084521.1 or WP_040085050.1 or WP_040085255.1 or (WP_040084521.1 and WP_040085050.1).
- Ornithine => Ammonium + L-Proline in the cytosol. Ornithine cyclodeaminase (EC 4.3.1.12), encoded by WP_052437849.1.
- 2 ATP + L-Glutamine + H2O + Bicarbonate => 2 ADP + Carbamoyl phosphate + L-Glutamate + 2 H+ + Phosphate in the cytosol. Carbamoyl-phosphate synthase (glutamine-hydrolysing) (EC 6.3.5.5), encoded by WP_040087429.1.

Genes: WP_040086530.1, WP_040085764.1, WP_040085763.1, WP_040084516.1, WP_040085765.1, WP_040085804.1, WP_040085762.1, WP_040085769.1, WP_040085768.1, WP_040087429.1, WP_040086480.1, WP_040086486.1, WP_040085766.1, WP_052437849.1, WP_040086889.1, WP_040087211.1, WP_040085050.1, WP_040085255.1, WP_040084521.1

Subsystem: Arginine and proline metabolism